Glutamate metabolism in Patulibacter medicamentivorans I11
Subsystem of EMBL GEMs Patulibacter medicamentivorans I11, a genome-scale metabolic model of Patulibacter medicamentivorans I11. It holds 5 reactions and 8 genes.
The model file names no subsystems; reactions are grouped by the subsystem or pathway that their identifiers have in BiGG, VMH, KEGG or MetaCyc, so a group may be only a fragment of its pathway.

- ATP + L-Glutamate + Ammonium → ADP + L-Glutamine + H+ + Phosphate in the cytosol. Glutamine synthetase (EC 6.3.1.2), encoded by WP_007576294.1 or WP_007576632.1.
- L-Glutamine + H2O → L-Glutamate + Ammonium in the cytosol. Glutaminase (EC 6.3.5.5), encoded by WP_007571489.1 or WP_081488443.1.
- L-Glutamate + H+ → 4-Aminobutanoate + CO2 in the cytosol. Glutamate Decarboxylase (EC 4.1.1.15), encoded by WP_007575406.1.
- L-Glutamate + H2O + Nicotinamide adenine dinucleotide → 2-Oxoglutarate + H+ + Nicotinamide adenine dinucleotide - reduced + Ammonium in the cytosol. Glutamate dehydrogenase  NAD (EC 1.4.1.4), encoded by WP_007571321.1.
- 2-Oxoglutarate + L-Glutamine + H+ + Nicotinamide adenine dinucleotide phosphate - reduced → 2 L-Glutamate + Nicotinamide adenine dinucleotide phosphate in the cytosol. Glutamate synthase (NADPH) (EC 1.4.1.13), encoded by WP_007572811.1 and WP_040599148.1.